Organism: Bifidobacterium avesanii. Proteins placed by automatic annotation (unreviewed entries).

Sub-pathway: D-ribose 5-phosphate from D-ribulose 5-phosphate (non-oxidative stage)
Step 1 of 1: ribose-5-phosphate isomerase (EC 5.3.1.6). Genes: rpiA (GFD22_09495, A0A7K3TJ94)
  aldehydo-D-ribose 5-phosphate = D-ribulose 5-phosphate [RHEA:14657]

Sub-pathway: D-glyceraldehyde 3-phosphate and beta-D-fructose 6-phosphate from D-ribose 5-phosphate and D-xylulose 5-phosphate (non-oxidative stage)
Step 2 of 3: transaldolase (EC 2.2.1.2). Genes: tal (GFD22_00155, A0A7K3TE86)
  D-sedoheptulose 7-phosphate + D-glyceraldehyde 3-phosphate = D-erythrose 4-phosphate + beta-D-fructose 6-phosphate [RHEA:17053]

Sub-pathway: D-ribulose 5-phosphate from D-glucose 6-phosphate (oxidative stage)
Step 1 of 3: glucose-6-phosphate dehydrogenase (NADP(+)) (EC 1.1.1.49); glucose-6-phosphate dehydrogenase [NAD(P)(+)] (EC 1.1.1.363). Genes: zwf (GFD22_06835, A0A7K3THW8)
  D-glucose 6-phosphate + NADP(+) = 6-phospho-D-glucono-1,5-lactone + NADPH + H(+) [RHEA:15841]
Step 2 of 3: 6-phosphogluconolactonase (EC 3.1.1.31). Genes: pgl (GFD22_06825, A0A7K3TKA4)
  6-phospho-D-glucono-1,5-lactone + H2O = 6-phospho-D-gluconate + H(+) [RHEA:12556]
Step 3 of 3: phosphogluconate dehydrogenase (NADP(+)-dependent, decarboxylating) (EC 1.1.1.44). Genes: gndA (GFD22_06820, A0A7K3TI01)
  6-phospho-D-gluconate + NADP(+) = D-ribulose 5-phosphate + CO2 + NADPH [RHEA:10116]

Pathway: pentose phosphate pathway (carbohydrate degradation) in Bifidobacterium avesanii.
